Organism: Olleya namhaensis. Proteins placed by automatic annotation (unreviewed entries).

Sub-pathway: chorismate from D-erythrose 4-phosphate and phosphoenolpyruvate
Step 3 of 7: 3-dehydroquinate dehydratase (EC 4.2.1.10). Genes: aroQ (SAMN05443431_103107, A0A1I3MD80)
  3-dehydroquinate = 3-dehydroshikimate + H2O [RHEA:21096]
Step 5 of 7: shikimate kinase (EC 2.7.1.71). Genes: aroK (SAMN05443431_104261, A0A1I3NT97)
  shikimate + ATP = 3-phosphoshikimate + ADP + H(+) [RHEA:13121]
Step 6 of 7: 3-phosphoshikimate 1-carboxyvinyltransferase (EC 2.5.1.19). Genes: aroA (SAMN05443431_102239, A0A1I3L5T9)
  3-phosphoshikimate + phosphoenolpyruvate = 5-O-(1-carboxyvinyl)-3-phosphoshikimate + phosphate [RHEA:21256]
Step 7 of 7: chorismate synthase (EC 4.2.3.5). Genes: aroC (SAMN05443431_10720, A0A1I3QXY7)
  5-O-(1-carboxyvinyl)-3-phosphoshikimate = chorismate + phosphate [RHEA:21020]

Pathway: chorismate biosynthesis (metabolic intermediate biosynthesis) in Olleya namhaensis.
